Protein modification > lipidation > glycophosphatidylinositol (GPI) anchor addition > GPI transamidase complex > component PIG-K
Marchantia polymorpha, MapMan bin assignment (MapMan store resource 538)

Identifier: 18.3.4.2.1
Parent bin: Protein modification > lipidation > glycophosphatidylinositol (GPI) anchor addition > GPI transamidase complex

Genes assigned to this bin (2):
- mapoly0069s0027
- mapoly0092s0030
